D-alanine biosynthesis in Brochothrix campestris FSL F6-1037

Class: Amino-acid biosynthesis. Proteins placed by automatic annotation (unreviewed entries).

Sub-pathway: D-alanine from L-alanine
Step 1 of 1: alanine racemase (EC 5.1.1.1). Genes: alr (BCAMP_05701, W7CTX3)
  L-alanine = D-alanine [RHEA:20249]
